GDP-L-fucose biosynthesis via de novo pathway in Bradyrhizobium pachyrhizi

Class: Nucleotide-sugar biosynthesis. Proteins placed by automatic annotation (unreviewed entries).

Sub-pathway: GDP-L-fucose from GDP-alpha-D-mannose
Step 2 of 2: GDP-L-fucose synthase (EC 1.1.1.271). Genes: fcl (GPL21_10635, A0A844ST38), fcl (GPL21_36385, A0A844T2D6)
  GDP-beta-L-fucose + NADP(+) = GDP-4-dehydro-alpha-D-rhamnose + NADPH + H(+) [RHEA:18885]
